L-histidine biosynthesis in Allorhizobium ampelinum S4

Class: Amino-acid biosynthesis. Proteins placed by automatic annotation (unreviewed entries).

Sub-pathway: L-histidine from 5-phospho-alpha-D-ribose 1-diphosphate
Step 1 of 9: ATP phosphoribosyltransferase (EC 2.4.2.17). Genes: hisG (Avi_5794, B9K1V9)
  1-(5-phospho-beta-D-ribosyl)-ATP + diphosphate = 5-phospho-alpha-D-ribose 1-diphosphate + ATP [RHEA:18473]
Step 3 of 9: phosphoribosyl-AMP cyclohydrolase (EC 3.5.4.19); phosphoribosyl-ATP diphosphatase (EC 3.6.1.31). Genes: hisI (Avi_2205, B9JWF0)
  1-(5-phospho-beta-D-ribosyl)-5'-AMP + H2O = 1-(5-phospho-beta-D-ribosyl)-5-[(5-phospho-beta-D-ribosylamino)methylideneamino]imidazole-4-carboxamide [RHEA:20049]
  1-(5-phospho-beta-D-ribosyl)-ATP + H2O = 1-(5-phospho-beta-D-ribosyl)-5'-AMP + diphosphate + H(+) [RHEA:22828]
Step 5 of 9: imidazole glycerol-phosphate synthase (EC 4.3.2.10). Genes: hisF (Avi_0037, B9JXW9)
  5-[(5-phospho-1-deoxy-D-ribulos-1-ylimino)methylamino]-1-(5-phospho-beta-D-ribosyl)imidazole-4-carboxamide + L-glutamine = D-erythro-1-(imidazol-4-yl)glycerol 3-phosphate + 5-amino-1-(5-phospho-beta-D-ribosyl)imidazole-4-carboxamide + L-glutamate + H(+) [RHEA:24793]
Step 5 of 9: imidazole glycerol-phosphate synthase (EC 4.3.2.10); glutaminase (EC 3.5.1.2). Genes: hisH (Avi_0035, B9JXW7)
  5-[(5-phospho-1-deoxy-D-ribulos-1-ylimino)methylamino]-1-(5-phospho-beta-D-ribosyl)imidazole-4-carboxamide + L-glutamine = D-erythro-1-(imidazol-4-yl)glycerol 3-phosphate + 5-amino-1-(5-phospho-beta-D-ribosyl)imidazole-4-carboxamide + L-glutamate + H(+) [RHEA:24793]
  L-glutamine + H2O = L-glutamate + NH4(+) [RHEA:15889]
Step 6 of 9: imidazoleglycerol-phosphate dehydratase (EC 4.2.1.19). Genes: hisB (Avi_0033, B9JXW6)
  D-erythro-1-(imidazol-4-yl)glycerol 3-phosphate = 3-(imidazol-4-yl)-2-oxopropyl phosphate + H2O [RHEA:11040]
Step 7 of 9: histidinol-phosphate transaminase (EC 2.6.1.9). Genes: hisC (Avi_4034, B9JTK6), hisC (Avi_2955, B9JYA2), hisC (Avi_9607, B9K379)
  L-histidinol phosphate + 2-oxoglutarate = 3-(imidazol-4-yl)-2-oxopropyl phosphate + L-glutamate [RHEA:23744]
Step 8 of 9: histidinol-phosphatase (EC 3.1.3.15). Genes: Avi_3743 (B9JS63), Avi_7588 (B9K5P2)
  L-histidinol phosphate + H2O = L-histidinol + phosphate [RHEA:14465]
Step 9 of 9: histidinol dehydrogenase (EC 1.1.1.23). Genes: hisD (Avi_0643, B9JR45)
  L-histidinol + 2 NAD(+) + H2O = L-histidine + 2 NADH + 3 H(+) [RHEA:20641]
